Hydrogen sulfide biosynthesis in Microlunatus elymi

Class: Sulfur metabolism. Proteins placed by automatic annotation (unreviewed entries).

Sub-pathway: sulfite from sulfate
Step 2 of 3: adenylyl-sulfate kinase (EC 2.7.1.25). Genes: cysC (FOE78_12640, A0A516PZN7)
  adenosine 5'-phosphosulfate + ATP = 3'-phosphoadenylyl sulfate + ADP + H(+) [RHEA:24152]
